Cell Envelope Biosynthesis in Octadecabacter arcticus 238
Subsystem of EMBL GEMs Octadecabacter arcticus 238, a genome-scale metabolic model of Octadecabacter arcticus 238. It holds 104 reactions and 39 genes.
The model file names no subsystems; reactions are grouped by the subsystem or pathway that their identifiers have in BiGG, VMH, KEGG or MetaCyc, so a group may be only a fragment of its pathway.

1. 3-oxoacyl-[acyl-carrier-protein] reductase (n-C4:0), EC 1.1.1.100
   Acetoacetyl-ACP + H+ + NADPH <-> (3R)-3-Hydroxyacyl-[acyl-carrier protein] + NADP+  (cytosol)
   Genes: WP_015494475.1 or WP_015495564.1 or WP_015496721.1 or WP_015496901.1 or WP_015497842.1

2. 3-hydroxyacyl-[acyl-carrier-protein] dehydratase (n-C4:0), EC 4.2.1.58
   (3R)-3-Hydroxyacyl-[acyl-carrier protein] -> But-2-enoyl-[acyl-carrier protein] + H2O  (cytosol)
   Genes: WP_015495341.1 or WP_015496089.1

3. Enoyl-[acyl-carrier-protein] reductase (NADH) (n-C4:0), EC 2.3.1.-
   But-2-enoyl-[acyl-carrier protein] + H+ + NADH -> Butyryl-ACP (n-C4:0ACP) + NAD+  (cytosol)
   Genes: WP_015495410.1

4. 3-oxoacyl-[acyl-carrier-protein] synthase (n-C6:0), EC 2.3.1.86
   Butyryl-ACP (n-C4:0ACP) + H+ + Malonyl-[acyl-carrier protein] -> 3-Oxohexanoyl-[acyl-carrier protein] + Acyl carrier protein + CO2  (cytosol)
   Genes: WP_015494478.1 or WP_015495366.1 or WP_015495452.1 or WP_015496091.1

5. 3-oxoacyl-[acyl-carrier-protein] reductase (n-C6:0), EC 2.3.1.86
   3-Oxohexanoyl-[acyl-carrier protein] + H+ + NADPH <-> (R)-3-Hydroxyhexanoyl-[acyl-carrier protein] + NADP+  (cytosol)
   Genes: WP_015494475.1 or WP_015495564.1 or WP_015496721.1 or WP_015496901.1 or WP_015497842.1

6. 3-hydroxyacyl-[acyl-carrier-protein] dehydratase (n-C6:0), EC 4.2.1.59
   (R)-3-Hydroxyhexanoyl-[acyl-carrier protein] -> H2O + Trans-Hex-2-enoyl-[acyl-carrier protein]  (cytosol)
   Genes: WP_015495341.1 or WP_015496089.1

7. Enoyl-[acyl-carrier-protein] reductase (NADH) (n-C6:0), EC 2.3.1.-
   H+ + NADH + Trans-Hex-2-enoyl-[acyl-carrier protein] -> Hexanoyl-ACP (n-C6:0ACP) + NAD+  (cytosol)
   Genes: WP_015495410.1

8. 3-oxoacyl-[acyl-carrier-protein] synthase (n-C8:0), EC 2.3.1.86
   H+ + Hexanoyl-ACP (n-C6:0ACP) + Malonyl-[acyl-carrier protein] -> 3-Oxooctanoyl-[acyl-carrier protein] + Acyl carrier protein + CO2  (cytosol)
   Genes: WP_015494478.1 or WP_015495366.1 or WP_015495452.1 or WP_015496091.1

9. 3-oxoacyl-[acyl-carrier-protein] reductase (n-C8:0), EC 2.3.1.86
   3-Oxooctanoyl-[acyl-carrier protein] + H+ + NADPH <-> (R)-3-Hydroxyoctanoyl-[acyl-carrier protein] + NADP+  (cytosol)
   Genes: WP_015494475.1 or WP_015495564.1 or WP_015496721.1 or WP_015496901.1 or WP_015497842.1

10. 3-hydroxyacyl-[acyl-carrier-protein] dehydratase (n-C8:0), EC 4.2.1.59
   (R)-3-Hydroxyoctanoyl-[acyl-carrier protein] -> H2O + Trans-Oct-2-enoyl-[acyl-carrier protein]  (cytosol)
   Genes: WP_015495341.1 or WP_015496089.1

11. Enoyl-[acyl-carrier-protein] reductase (NADH) (n-C8:0), EC 2.3.1.-
   H+ + NADH + Trans-Oct-2-enoyl-[acyl-carrier protein] -> NAD+ + Octanoyl-ACP (n-C8:0ACP)  (cytosol)
   Genes: WP_015495410.1

12. 3-oxoacyl-[acyl-carrier-protein] synthase (n-C10:0), EC 2.3.1.86
   H+ + Malonyl-[acyl-carrier protein] + Octanoyl-ACP (n-C8:0ACP) -> 3-Oxodecanoyl-[acyl-carrier protein] + Acyl carrier protein + CO2  (cytosol)
   Genes: WP_015494478.1 or WP_015495366.1 or WP_015495452.1 or WP_015496091.1

13. 3-oxoacyl-[acyl-carrier-protein] reductase (n-C10:0), EC 2.3.1.86
   3-Oxodecanoyl-[acyl-carrier protein] + H+ + NADPH <-> (R)-3-Hydroxydecanoyl-[acyl-carrier protein] + NADP+  (cytosol)
   Genes: WP_015494475.1 or WP_015495564.1 or WP_015496721.1 or WP_015496901.1 or WP_015497842.1

14. 3-hydroxyacyl-[acyl-carrier-protein] dehydratase (n-C10:0), EC 4.2.1.59
   (R)-3-Hydroxydecanoyl-[acyl-carrier protein] -> H2O + Trans-Dec-2-enoyl-[acyl-carrier protein]  (cytosol)
   Genes: WP_015495341.1 or WP_015496089.1

15. Enoyl-[acyl-carrier-protein] reductase (NADH) (n-C10:0), EC 2.3.1.-
   H+ + NADH + Trans-Dec-2-enoyl-[acyl-carrier protein] -> Decanoyl-ACP (n-C10:0ACP) + NAD+  (cytosol)
   Genes: WP_015495410.1

16. 3-oxoacyl-[acyl-carrier-protein] synthase (n-C12:0), EC 2.3.1.86
   Decanoyl-ACP (n-C10:0ACP) + H+ + Malonyl-[acyl-carrier protein] -> 3-Oxododecanoyl-[acyl-carrier protein] + Acyl carrier protein + CO2  (cytosol)
   Genes: WP_015494478.1 or WP_015495366.1 or WP_015495452.1 or WP_015496091.1

17. 3-oxoacyl-[acyl-carrier-protein] reductase (n-C12:0), EC 2.3.1.86
   3-Oxododecanoyl-[acyl-carrier protein] + H+ + NADPH <-> (R)-3-Hydroxydodecanoyl-[acyl-carrier protein] + NADP+  (cytosol)
   Genes: WP_015494475.1 or WP_015495564.1 or WP_015496721.1 or WP_015496901.1 or WP_015497842.1

18. 3-hydroxyacyl-[acyl-carrier-protein] dehydratase (n-C12:0), EC 4.2.1.59
   (R)-3-Hydroxydodecanoyl-[acyl-carrier protein] -> H2O + Trans-Dodec-2-enoyl-[acyl-carrier protein]  (cytosol)
   Genes: WP_015495341.1 or WP_015496089.1

19. Enoyl-[acyl-carrier-protein] reductase (NADH) (n-C12:0), EC 2.3.1.-
   H+ + NADH + Trans-Dodec-2-enoyl-[acyl-carrier protein] -> Dodecanoyl-ACP (n-C12:0ACP) + NAD+  (cytosol)
   Genes: WP_015495410.1

20. 3-oxoacyl-[acyl-carrier-protein] synthase (n-C14:0), EC 2.3.1.86
   Dodecanoyl-ACP (n-C12:0ACP) + H+ + Malonyl-[acyl-carrier protein] -> 3-Oxotetradecanoyl-[acyl-carrier protein] + Acyl carrier protein + CO2  (cytosol)
   Genes: WP_015494478.1 or WP_015495366.1 or WP_015495452.1 or WP_015496091.1

21. 3-oxoacyl-[acyl-carrier-protein] reductase (n-C14:0), EC 2.3.1.86
   3-Oxotetradecanoyl-[acyl-carrier protein] + H+ + NADPH <-> (R)-3-Hydroxytetradecanoyl-[acyl-carrier protein] + NADP+  (cytosol)
   Genes: WP_015494475.1 or WP_015495564.1 or WP_015496721.1 or WP_015496901.1 or WP_015497842.1

22. 3-hydroxyacyl-[acyl-carrier-protein] dehydratase (n-C14:0), EC 4.2.1.59
   (R)-3-Hydroxytetradecanoyl-[acyl-carrier protein] -> H2O + Trans-Tetradec-2-enoyl-[acyl-carrier protein]  (cytosol)
   Genes: WP_015495341.1 or WP_015496089.1

23. Enoyl-[acyl-carrier-protein] reductase (NADH) (n-C14:0), EC 2.3.1.-
   H+ + NADH + Trans-Tetradec-2-enoyl-[acyl-carrier protein] -> Myristoyl-ACP (n-C14:0ACP) + NAD+  (cytosol)
   Genes: WP_015495410.1

24. 3-oxoacyl-[acyl-carrier-protein] synthase (n-C16:0), EC 2.3.1.86
   H+ + Malonyl-[acyl-carrier protein] + Myristoyl-ACP (n-C14:0ACP) -> 3-Oxohexadecanoyl-[acyl-carrier protein] + Acyl carrier protein + CO2  (cytosol)
   Genes: WP_015494478.1 or WP_015495366.1 or WP_015495452.1 or WP_015496091.1

25. 3-oxoacyl-[acyl-carrier-protein] reductase (n-C16:0), EC 2.3.1.86
   3-Oxohexadecanoyl-[acyl-carrier protein] + H+ + NADPH <-> R-3-hydroxypalmitoyl-[acyl-carrier protein] + NADP+  (cytosol)
   Genes: WP_015494475.1 or WP_015495564.1 or WP_015496721.1 or WP_015496901.1 or WP_015497842.1

26. 3-hydroxyacyl-[acyl-carrier-protein] dehydratase (n-C16:0), EC 4.2.1.59
   R-3-hydroxypalmitoyl-[acyl-carrier protein] -> H2O + Trans-Hexadec-2-enoyl-[acyl-carrier protein]  (cytosol)
   Genes: WP_015495341.1 or WP_015496089.1

27. Enoyl-[acyl-carrier-protein] reductase (NADH) (n-C16:0), EC 1.3.1.9
   H+ + NADH + Trans-Hexadec-2-enoyl-[acyl-carrier protein] -> NAD+ + Palmitoyl-ACP (n-C16:0ACP)  (cytosol)
   Genes: WP_015495410.1

28. 3-oxoacyl-[acyl-carrier-protein] synthase (n-C18:0), EC 2.3.1.41
   H+ + Malonyl-[acyl-carrier protein] + Palmitoyl-ACP (n-C16:0ACP) -> 3-Oxooctadecanoyl-[acyl-carrier protein] + Acyl carrier protein + CO2  (cytosol)
   Genes: WP_015494478.1 or WP_015495366.1 or WP_015495452.1 or WP_015496091.1

29. 3-oxoacyl-[acyl-carrier-protein] reductase (n-C18:0), EC 1.1.1.100
   3-Oxooctadecanoyl-[acyl-carrier protein] + H+ + NADPH <-> (R)-3-Hydroxyoctadecanoyl-[acyl-carrier protein] + NADP+  (cytosol)
   Genes: WP_015494475.1 or WP_015495564.1 or WP_015496721.1 or WP_015496901.1 or WP_015497842.1

30. 3-hydroxyacyl-[acyl-carrier-protein] dehydratase (n-C18:0), EC 4.2.1.61
   (R)-3-Hydroxyoctadecanoyl-[acyl-carrier protein] -> H2O + Trans-octadec-2-enoyl-[acyl-carrier protein]  (cytosol)
   Genes: WP_015495341.1 or WP_015496089.1

31. Enoyl-[acyl-carrier-protein] reductase (NADH) (n-C18:0), EC 1.3.1.9
   H+ + NADH + Trans-octadec-2-enoyl-[acyl-carrier protein] -> NAD+ + Octadecanoyl-ACP (n-C18:0ACP)  (cytosol)
   Genes: WP_015495410.1

32. Enoyl-[acyl-carrier-protein] reductase (NADPH) (n-C18:0), EC 1.3.1.10
   H+ + NADPH + Trans-octadec-2-enoyl-[acyl-carrier protein] -> NADP+ + Octadecanoyl-ACP (n-C18:0ACP)  (cytosol)
   Genes: WP_015495410.1 or WP_015496092.1

33. Acyl-[acyl-carrier-protein] synthetase  (n-C18:0), EC 6.2.1.20
   Acyl carrier protein + ATP + Octadecanoate (n-C18:0) -> AMP + Octadecanoyl-ACP (n-C18:0ACP) + Diphosphate  (cytosol)

34. Acyl-[acyl-carrier-protein] synthetase  (n-C10:0), EC 6.2.1.20
   Acyl carrier protein + ATP + Decanoate (n-C10:0) -> AMP + Decanoyl-ACP (n-C10:0ACP) + Diphosphate  (cytosol)

35. Enoyl-[acyl-carrier-protein] reductase (NADPH) (n-C16:0), EC 1.3.1.10
   H+ + NADPH + Trans-Hexadec-2-enoyl-[acyl-carrier protein] -> NADP+ + Palmitoyl-ACP (n-C16:0ACP)  (cytosol)
   Genes: WP_015495410.1 or WP_015496092.1

36. Enoyl-[acyl-carrier-protein] reductase (NADPH) (n-C14:0), EC 2.3.1.86
   H+ + NADPH + Trans-Tetradec-2-enoyl-[acyl-carrier protein] -> Myristoyl-ACP (n-C14:0ACP) + NADP+  (cytosol)
   Genes: WP_015495410.1 or WP_015496092.1

37. Enoyl-[acyl-carrier-protein] reductase (NADPH) (n-C12:0), EC 2.3.1.86
   H+ + NADPH + Trans-Dodec-2-enoyl-[acyl-carrier protein] -> Dodecanoyl-ACP (n-C12:0ACP) + NADP+  (cytosol)
   Genes: WP_015495410.1 or WP_015496092.1

38. Enoyl-[acyl-carrier-protein] reductase (NADPH) (n-C10:0), EC 2.3.1.86
   H+ + NADPH + Trans-Dec-2-enoyl-[acyl-carrier protein] -> Decanoyl-ACP (n-C10:0ACP) + NADP+  (cytosol)
   Genes: WP_015495410.1 or WP_015496092.1

39. Trans-2-decenoyl-ACP isomerase
   Trans-Dec-2-enoyl-[acyl-carrier protein] <-> Cis-dec-3-enoyl-[acyl-carrier protein] (n-C10:1)  (cytosol)
   Genes: WP_015495341.1 or WP_015496089.1

40. 3-oxoacyl-[acyl-carrier-protein] synthase (n-C12:1), EC 2.3.1.41
   Cis-dec-3-enoyl-[acyl-carrier protein] (n-C10:1) + H+ + Malonyl-[acyl-carrier protein] -> 3-oxo-cis-dodec-5-enoyl-[acyl-carrier protein] + Acyl carrier protein + CO2  (cytosol)
   Genes: WP_015494478.1 or WP_015495366.1 or WP_015495452.1 or WP_015496091.1

41. 3-oxoacyl-[acyl-carrier-protein] reductase (n-C12:1), EC 1.1.1.100
   3-oxo-cis-dodec-5-enoyl-[acyl-carrier protein] + H+ + NADPH -> (R)-3-hydroxy-cis-dodec-5-enoyl-[acyl-carrier protein] + NADP+  (cytosol)
   Genes: WP_015494475.1 or WP_015495564.1 or WP_015496721.1 or WP_015496901.1 or WP_015497842.1

42. 3-hydroxyacyl-[acyl-carrier-protein] dehydratase (n-C12:1), EC 4.2.1.61
   (R)-3-hydroxy-cis-dodec-5-enoyl-[acyl-carrier protein] -> H2O + Trans-3-cis-5-dodecenoyl-[acyl-carrier protein]  (cytosol)
   Genes: WP_015495341.1 or WP_015496089.1

43. Enoyl-[acyl-carrier-protein] reductase (NADH) (n-C12:1), EC 1.3.1.9
   H+ + NADH + Trans-3-cis-5-dodecenoyl-[acyl-carrier protein] -> Cis-dodec-5-enoyl-[acyl-carrier protein] (n-C12:1) + NAD+  (cytosol)
   Genes: WP_015495410.1

44. 3-oxoacyl-[acyl-carrier-protein] synthase (n-C14:1), EC 2.3.1.41
   Cis-dodec-5-enoyl-[acyl-carrier protein] (n-C12:1) + H+ + Malonyl-[acyl-carrier protein] -> 3-oxo-cis-myristol-7-eoyl-[acyl-carrier protein] + Acyl carrier protein + CO2  (cytosol)
   Genes: WP_015494478.1 or WP_015495366.1 or WP_015495452.1 or WP_015496091.1

45. 3-oxoacyl-[acyl-carrier-protein] reductase (n-C14:1), EC 1.1.1.100
   3-oxo-cis-myristol-7-eoyl-[acyl-carrier protein] + H+ + NADPH -> (R)-3-hydroxy-cis-myristol-7-eoyl-[acyl-carrier protein] + NADP+  (cytosol)
   Genes: WP_015494475.1 or WP_015495564.1 or WP_015496721.1 or WP_015496901.1 or WP_015497842.1

46. 3-hydroxyacyl-[acyl-carrier-protein] dehydratase (n-C14:1), EC 4.2.1.61
   (R)-3-hydroxy-cis-myristol-7-eoyl-[acyl-carrier protein] -> H2O + Trans-3-cis-7-myristoleoyl-[acyl-carrier protein]  (cytosol)
   Genes: WP_015495341.1 or WP_015496089.1

47. Enoyl-[acyl-carrier-protein] reductase (NADH) (n-C14:1), EC 1.3.1.9
   H+ + NADH + Trans-3-cis-7-myristoleoyl-[acyl-carrier protein] -> NAD+ + Cis-tetradec-7-enoyl-[acyl-carrier protein] (n-C14:1)  (cytosol)
   Genes: WP_015495410.1

48. 3-oxoacyl-[acyl-carrier-protein] synthase (n-C16:1), EC 2.3.1.41
   H+ + Malonyl-[acyl-carrier protein] + Cis-tetradec-7-enoyl-[acyl-carrier protein] (n-C14:1) -> 3-oxo-cis-palm-9-eoyl-[acyl-carrier protein] + Acyl carrier protein + CO2  (cytosol)
   Genes: WP_015494478.1 or WP_015495366.1 or WP_015495452.1 or WP_015496091.1

49. 3-oxoacyl-[acyl-carrier-protein] reductase (n-C16:1), EC 1.1.1.100
   3-oxo-cis-palm-9-eoyl-[acyl-carrier protein] + H+ + NADPH -> (R)-3-hydroxy-cis-palm-9-eoyl-[acyl-carrier protein] + NADP+  (cytosol)
   Genes: WP_015494475.1 or WP_015495564.1 or WP_015496721.1 or WP_015496901.1 or WP_015497842.1

50. 3-hydroxyacyl-[acyl-carrier-protein] dehydratase (n-C16:1), EC 4.2.1.61
   (R)-3-hydroxy-cis-palm-9-eoyl-[acyl-carrier protein] -> H2O + Trans-3-cis-9-palmitoleoyl-[acyl-carrier protein]  (cytosol)
   Genes: WP_015495341.1 or WP_015496089.1

51. Enoyl-[acyl-carrier-protein] reductase (NADH) (n-C16:1), EC 1.3.1.9
   H+ + NADH + Trans-3-cis-9-palmitoleoyl-[acyl-carrier protein] -> Cis-hexadec-9-enoyl-[acyl-carrier protein] (n-C16:1) + NAD+  (cytosol)
   Genes: WP_015495410.1

52. 3-oxoacyl-[acyl-carrier-protein] synthase (n-C18:1), EC 2.3.1.179
   H+ + Cis-hexadec-9-enoyl-[acyl-carrier protein] (n-C16:1) + Malonyl-[acyl-carrier protein] -> 3-oxo-cis-vacc-11-enoyl-[acyl-carrier protein] + Acyl carrier protein + CO2  (cytosol)
   Genes: WP_015494478.1 or WP_015495366.1 or WP_015495452.1 or WP_015496091.1

53. 3-oxoacyl-[acyl-carrier-protein] reductase (n-C18:1), EC 1.1.1.100
   3-oxo-cis-vacc-11-enoyl-[acyl-carrier protein] + H+ + NADPH -> (R)-3-hydroxy-cis-vacc-11-enoyl-[acyl-carrier protein] + NADP+  (cytosol)
   Genes: WP_015494475.1 or WP_015495564.1 or WP_015496721.1 or WP_015496901.1 or WP_015497842.1

54. 3-hydroxyacyl-[acyl-carrier-protein] dehydratase (n-C18:1), EC 4.2.1.61
   (R)-3-hydroxy-cis-vacc-11-enoyl-[acyl-carrier protein] -> H2O + Trans-3-cis-11-vacceoyl-[acyl-carrier protein]  (cytosol)
   Genes: WP_015495341.1 or WP_015496089.1

55. Enoyl-[acyl-carrier-protein] reductase (NADH) (n-C18:1), EC 1.3.1.9
   H+ + NADH + Trans-3-cis-11-vacceoyl-[acyl-carrier protein] -> NAD+ + Cis-octadec-11-enoyl-[acyl-carrier protein] (n-C18:1)  (cytosol)
   Genes: WP_015495410.1

56. Enoyl-[acyl-carrier-protein] reductase (NADPH) (n-C18:1), EC 1.3.1.10
   H+ + NADPH + Trans-3-cis-11-vacceoyl-[acyl-carrier protein] -> NADP+ + Cis-octadec-11-enoyl-[acyl-carrier protein] (n-C18:1)  (cytosol)
   Genes: WP_015495410.1 or WP_015496092.1

57. Enoyl-[acyl-carrier-protein] reductase (NADPH) (n-C16:1), EC 1.3.1.10
   H+ + NADPH + Trans-3-cis-9-palmitoleoyl-[acyl-carrier protein] -> Cis-hexadec-9-enoyl-[acyl-carrier protein] (n-C16:1) + NADP+  (cytosol)
   Genes: WP_015495410.1 or WP_015496092.1

58. Enoyl-[acyl-carrier-protein] reductase (NADPH) (n-C14:1), EC 1.3.1.10
   H+ + NADPH + Trans-3-cis-7-myristoleoyl-[acyl-carrier protein] -> NADP+ + Cis-tetradec-7-enoyl-[acyl-carrier protein] (n-C14:1)  (cytosol)
   Genes: WP_015495410.1 or WP_015496092.1

59. Enoyl-[acyl-carrier-protein] reductase (NADPH) (n-C12:1), EC 1.3.1.10
   H+ + NADPH + Trans-3-cis-5-dodecenoyl-[acyl-carrier protein] -> Cis-dodec-5-enoyl-[acyl-carrier protein] (n-C12:1) + NADP+  (cytosol)
   Genes: WP_015495410.1 or WP_015496092.1

60. Enoyl-[acyl-carrier-protein] reductase (NADPH) (n-C8:0), EC 2.3.1.86
   H+ + NADPH + Trans-Oct-2-enoyl-[acyl-carrier protein] -> NADP+ + Octanoyl-ACP (n-C8:0ACP)  (cytosol)
   Genes: WP_015495410.1 or WP_015496092.1

61. Enoyl-[acyl-carrier-protein] reductase (NADPH) (n-C6:0), EC 2.3.1.86
   H+ + NADPH + Trans-Hex-2-enoyl-[acyl-carrier protein] -> Hexanoyl-ACP (n-C6:0ACP) + NADP+  (cytosol)
   Genes: WP_015495410.1 or WP_015496092.1

62. Enoyl-[acyl-carrier-protein] reductase (NADPH) (n-C4:0), EC 2.3.1.86
   But-2-enoyl-[acyl-carrier protein] + H+ + NADPH -> Butyryl-ACP (n-C4:0ACP) + NADP+  (cytosol)
   Genes: WP_015495410.1 or WP_015496092.1

63. D-alanine-D-alanine ligase (reversible), EC 6.3.2.4
   2 D-Alanine + ATP <-> ADP + D-Alanyl-D-alanine + H+ + Phosphate  (cytosol)
   Genes: WP_044038337.1

64. UDP-N-acetylmuramoyl-L-alanyl-D-glutamyl-meso-2,6-diaminopimeloyl-D-alanyl-D-alanine synthetase, EC 6.3.2.10
   D-Alanyl-D-alanine + ATP + UDP-N-acetylmuramoyl-L-alanyl-D-gamma-glutamyl-meso-2,6-diaminopimelate -> ADP + H+ + Phosphate + UDP-N-acetylmuramoyl-L-alanyl-D-glutamyl-meso-2,6-diaminopimeloyl-D-alanyl-D-alanine  (cytosol)
   Genes: WP_015494226.1

65. Phospho-N-acetylmuramoyl-pentapeptide-transferase (meso-2,6-diaminopimelate), EC 2.7.8.13
   Undecaprenyl phosphate + UDP-N-acetylmuramoyl-L-alanyl-D-glutamyl-meso-2,6-diaminopimeloyl-D-alanyl-D-alanine -> Undecaprenyl-diphospho-N-acetylmuramoyl-L-alanyl-D-glutamyl-meso-2,6-diaminopimeloyl-D-alanyl-D-alanine + UMP  (cytosol)
   Genes: WP_015494227.1

66. UDP-N-acetylglucosamine-N-acetylmuramyl-(pentapeptide)pyrophosphoryl-undecaprenol N-acetylglucosamine transferase, EC 2.4.1.227
   UDP-N-acetyl-D-glucosamine + Undecaprenyl-diphospho-N-acetylmuramoyl-L-alanyl-D-glutamyl-meso-2,6-diaminopimeloyl-D-alanyl-D-alanine -> H+ + Undecaprenyl-diphospho-N-acetylmuramoyl-(N-acetylglucosamine)-L-ala-D-glu-meso-2,6-diaminopimeloyl-D-ala-D-ala + UDP  (cytosol)
   Genes: WP_015495695.1

67. Fatty-acid-CoA ligase (decanoate transport via vectoral Co-A coupling)
   ATP [cytosol] + CoA [cytosol] + Decanoate (n-C10:0) [periplasm] + H+ [periplasm] -> AMP [cytosol] + Decanoyl-CoA (n-C10:0CoA) [cytosol] + H+ [cytosol] + Diphosphate [cytosol]
   Genes: WP_015495544.1 or WP_015496308.1 or WP_044039188.1

68. Fatty-acid-CoA thioesterase (decanoate), EC 3.1.2.2
   Decanoyl-CoA (n-C10:0CoA) + H2O -> CoA + Decanoate (n-C10:0) + H+  (cytosol)

69. Fatty-acid-CoA ligase (dodecanoate transport via vectoral Co-A coupling)
   ATP [cytosol] + CoA [cytosol] + Dodecanoate (n-C12:0) [periplasm] + H+ [periplasm] -> AMP [cytosol] + Dodecanoyl-CoA (n-C12:0CoA) [cytosol] + H+ [cytosol] + Diphosphate [cytosol]
   Genes: WP_015495544.1 or WP_015496308.1 or WP_044039188.1

70. Fatty-acid-CoA thioesterase (dodecanoate), EC 3.1.2.2
   Dodecanoyl-CoA (n-C12:0CoA) + H2O -> CoA + Dodecanoate (n-C12:0) + H+  (cytosol)

71. Fatty-acid-CoA ligase (tetradecanoate transport via vectoral Co-A coupling)
   ATP [cytosol] + CoA [cytosol] + H+ [periplasm] + Tetradecanoate (n-C14:0) [periplasm] -> AMP [cytosol] + H+ [cytosol] + Diphosphate [cytosol] + Tetradecanoyl-CoA (n-C14:0CoA) [cytosol]
   Genes: WP_015495544.1 or WP_015496308.1 or WP_044039188.1

72. Fatty-acid-CoA ligase (tetradecenoate transport via vectoral Co-A coupling)
   ATP [cytosol] + CoA [cytosol] + H+ [periplasm] + Tetradecenoate (n-C14:1) [periplasm] -> AMP [cytosol] + H+ [cytosol] + Diphosphate [cytosol] + Tetradecenoyl-CoA (n-C14:1CoA) [cytosol]
   Genes: WP_015496308.1 or WP_044039188.1

73. Fatty-acid-CoA ligase (hexadecanoate transport via vectoral Co-A coupling)
   ATP [cytosol] + CoA [cytosol] + H+ [periplasm] + Hexadecanoate (n-C16:0) [periplasm] -> AMP [cytosol] + H+ [cytosol] + Palmitoyl-CoA (n-C16:0CoA) [cytosol] + Diphosphate [cytosol]
   Genes: WP_015495544.1 or WP_015496308.1 or WP_044039188.1

74. Fatty-acid-CoA ligase (hexadecenoate transport via vectoral Co-A coupling)
   ATP [cytosol] + CoA [cytosol] + H+ [periplasm] + Hexadecenoate (n-C16:1) [periplasm] -> AMP [cytosol] + H+ [cytosol] + Hexadecenoyl-CoA (n-C16:1CoA) [cytosol] + Diphosphate [cytosol]
   Genes: WP_015496308.1 or WP_044039188.1

75. Fatty-acid-CoA ligase (octadecanoate transport via vectoral Co-A coupling)
   ATP [cytosol] + CoA [cytosol] + H+ [periplasm] + Octadecanoate (n-C18:0) [periplasm] -> AMP [cytosol] + H+ [cytosol] + Diphosphate [cytosol] + Stearoyl-CoA (n-C18:0CoA) [cytosol]
   Genes: WP_015496308.1 or WP_044039188.1

76. Fatty-acid-CoA ligase (octadecenoate transport via vectoral Co-A coupling)
   ATP [cytosol] + CoA [cytosol] + H+ [periplasm] + Octadecenoate (n-C18:1) [periplasm] -> AMP [cytosol] + H+ [cytosol] + Octadecenoyl-CoA (n-C18:1CoA) [cytosol] + Diphosphate [cytosol]
   Genes: WP_015496308.1 or WP_044039188.1

77. Fatty-acid-CoA ligase (hexanoate transport via vectoral Co-A coupling)
   ATP [cytosol] + CoA [cytosol] + H+ [periplasm] + Hexanoate (n-C6:0) [periplasm] -> AMP [cytosol] + H+ [cytosol] + Hexanoyl-CoA (n-C6:0CoA) [cytosol] + Diphosphate [cytosol]
   Genes: WP_015495544.1 or WP_015496308.1 or WP_044039188.1

78. Fatty-acid-CoA ligase (octanoate transport via vectoral Co-A coupling)
   ATP [cytosol] + CoA [cytosol] + H+ [periplasm] + Octanoate (n-C8:0) [periplasm] -> AMP [cytosol] + H+ [cytosol] + Octanoyl-CoA (n-C8:0CoA) [cytosol] + Diphosphate [cytosol]
   Genes: WP_015495544.1 or WP_015496308.1 or WP_044039188.1

79. Glucosamine-1-phosphate N-acetyltransferase, EC 2.3.1.157
   Acetyl-CoA + D-Glucosamine 1-phosphate -> N-Acetyl-D-glucosamine 1-phosphate + CoA + H+  (cytosol)
   Genes: WP_015495031.1 or WP_015495957.1

80. UDP-N-acetylglucosamine diphosphorylase, EC 2.7.7.23
   N-Acetyl-D-glucosamine 1-phosphate + H+ + UTP -> Diphosphate + UDP-N-acetyl-D-glucosamine  (cytosol)
   Genes: WP_015495031.1 or WP_015495957.1

81. UDP-N-acetylglucosamine 1-carboxyvinyltransferase, EC 2.5.1.7
   Phosphoenolpyruvate + UDP-N-acetyl-D-glucosamine -> Phosphate + UDP-N-acetyl-3-O-(1-carboxyvinyl)-D-glucosamine  (cytosol)
   Genes: WP_015495536.1

82. UDP-N-acetylenolpyruvoylglucosamine reductase, EC 1.3.1.98
   H+ + NADPH + UDP-N-acetyl-3-O-(1-carboxyvinyl)-D-glucosamine -> NADP+ + UDP-N-acetylmuramate  (cytosol)
   Genes: WP_044038339.1

83. UDP-N-acetylmuramoyl-L-alanine synthetase, EC 6.3.2.8
   L-Alanine + ATP + UDP-N-acetylmuramate -> ADP + H+ + Phosphate + UDP-N-acetylmuramoyl-L-alanine  (cytosol)
   Genes: WP_083906742.1

84. UDP-N-acetylmuramoyl-L-alanyl-D-glutamate synthetase, EC 6.3.2.9
   ATP + D-Glutamate + UDP-N-acetylmuramoyl-L-alanine -> ADP + H+ + Phosphate + UDP-N-acetylmuramoyl-L-alanyl-D-glutamate  (cytosol)
   Genes: WP_015495699.1

85. UDP-N-acetylmuramoyl-L-alanyl-D-glutamyl-meso-2,6-diaminopimelate synthetase, EC 6.3.2.13
   Meso-2,6-Diaminoheptanedioate + ATP + UDP-N-acetylmuramoyl-L-alanyl-D-glutamate -> ADP + H+ + Phosphate + UDP-N-acetylmuramoyl-L-alanyl-D-gamma-glutamyl-meso-2,6-diaminopimelate  (cytosol)
   Genes: WP_015494225.1

86. Alpha-D-glucose cytidylyltransferase, EC 2.7.7.33
   CTP + D-Glucose 1-phosphate + H+ <-> Diphosphate + CDP-glucose  (cytosol)

87. CDP glucose 4 6 dehydratase, EC 4.2.1.45
   CDP-glucose -> H2O + CDP-4-dehydro-6-deoxy-D-glucose  (cytosol)

88. CDP 4 dehydro 6 deoxyglucose reductase
   H+ + NADH + CDP-4-dehydro-6-deoxy-D-glucose -> H2O + NAD+ + CDP-4-dehydro-3-6-dideoxy-D-glucose  (cytosol)

89. CDP abequose synthase
   H+ + NADH + CDP-4-dehydro-3-6-dideoxy-D-glucose -> NAD+ + CDP-abequose  (cytosol)

90. Glucose-1-phosphate thymidylyltransferase, EC 2.7.7.24
   DTTP + D-Glucose 1-phosphate + H+ -> DTDPglucose + Diphosphate  (cytosol)

91. DTDPglucose 4,6-dehydratase, EC 4.2.1.46
   DTDPglucose -> DTDP-4-dehydro-6-deoxy-D-glucose + H2O  (cytosol)
   Genes: WP_085982786.1

92. DTDP-4-dehydrorhamnose 3,5-epimerase, EC 5.1.3.13
   DTDP-4-dehydro-6-deoxy-D-glucose -> DTDP-4-dehydro-6-deoxy-L-mannose  (cytosol)

93. DTDP-4-dehydrorhamnose reductase, EC 1.1.1.133
   DTDP-4-dehydro-6-deoxy-L-mannose + H+ + NADPH -> DTDP-L-rhamnose + NADP+  (cytosol)

94. UTP-glucose-1-phosphate uridylyltransferase (irreversible), EC 2.7.7.9
   D-Glucose 1-phosphate + H+ + UTP -> Diphosphate + UDPglucose  (cytosol)
   Genes: WP_015497394.1 or WP_015497538.1

95. UDPglucose 6-dehydrogenase, EC 1.1.1.22
   H2O + 2 NAD+ + UDPglucose -> 3 H+ + 2 NADH + UDP-D-glucuronate  (cytosol)
   Genes: WP_015497024.1

96. Glutamine-fructose-6-phosphate transaminase, EC 2.6.1.16
   D-Fructose 6-phosphate + L-Glutamine -> D-Glucosamine 6-phosphate + L-Glutamate  (cytosol)
   Genes: WP_015495958.1

97. Phosphoglucosamine mutase, EC 5.4.2.10
   D-Glucosamine 1-phosphate <-> D-Glucosamine 6-phosphate  (cytosol)
   Genes: WP_015495796.1

98. Glutamate racemase, EC 5.1.1.3
   D-Glutamate <-> L-Glutamate  (cytosol)
   Genes: WP_015494578.1

99. Myo-inositol 1-phosphatase, EC 3.1.3.25
   H2O + 1D-myo-Inositol 1-phosphate -> Myo-Inositol + Phosphate  (cytosol)
   Genes: WP_015494378.1 or WP_015494435.1 or WP_015497033.1

100. O-antigen Acetyl-Transferase
   Acetyl-CoA + Undecaprenyl diphosphate galactose-rhamnose-mannose-abequose -> CoA + Undecaprenyl diphosphate galactose-rhamnose-mannose-abequose-acetyl  (cytosol)

101. Undecaprenyl-diphosphatase
   H2O + Undecaprenyl diphosphate -> H+ + Phosphate + Undecaprenyl phosphate  (cytosol)
   Genes: WP_015497210.1

102. Undecaprenyl-diphosphatase (periplasm)
   H2O + Undecaprenyl diphosphate -> H+ + Phosphate + Undecaprenyl phosphate  (extracellular space)
   Genes: WP_015497210.1

103. GDP-mannose phyrophosphatase, EC 3.6.1.21
   GDP-D-mannose + H2O -> GMP + 2 H+ + D-Mannose 1-phosphate  (cytosol)

104. Mannose-1-phosphate guanylyltransferase (GDP), EC 2.7.7.22
   GDP + H+ + D-Mannose 1-phosphate -> GDP-D-mannose + Phosphate  (cytosol)
   Genes: WP_015496118.1

Genes: WP_015495341.1, WP_015496089.1, WP_015494475.1, WP_015495564.1, WP_015496721.1, WP_015496901.1, WP_015497842.1, WP_015494478.1, WP_015495366.1, WP_015495452.1, WP_015496091.1, WP_044038337.1, WP_015495410.1, WP_015496092.1, WP_015495544.1, WP_015496308.1, WP_044039188.1, WP_015495031.1, WP_015495957.1, WP_015497394.1, WP_015497538.1, WP_015495958.1, WP_015494578.1, WP_015496118.1, WP_015494378.1, WP_015494435.1, WP_015497033.1, WP_015494227.1, WP_015495796.1, WP_085982786.1, WP_015494225.1, WP_015495536.1, WP_015495695.1, WP_015495699.1, WP_083906742.1, WP_044038339.1, WP_015497210.1, WP_015497024.1, WP_015494226.1